MapMan bin: Protein homeostasis > protein quality control > cytosolic  Hsp70 chaperone system > Hsp70 chaperone activities > molecular chaperone *(Hsp70-8)
Species: Solanum tuberosum
Database: MapMan bin assignment (Mercator4 v7, UniTato)
Identifier: 19.1.5.1.2
Parent bin: Protein homeostasis > protein quality control > cytosolic  Hsp70 chaperone system > Hsp70 chaperone activities

Genes assigned to this bin (1):
- Soltu.DM.09G024280
